Glyoxylate cycle in Rhodoplanes roseus

Class: Carbohydrate metabolism. Proteins placed by automatic annotation (unreviewed entries).

Sub-pathway: (S)-malate from isocitrate
Step 2 of 2: malate synthase (EC 2.3.3.9). Genes: CH341_28745 (A0A327KIM5)
  glyoxylate + acetyl-CoA + H2O = (S)-malate + CoA + H(+) [RHEA:18181]
